Organism: Vulgatibacter incomptus DSM 27710, genome GCF_001263175.1 (Myxococcota); 37 of 67 orthologous groups of one pathway present.

- DusA, tRNA-dihydrouridine synthase (COG0042; EC 1.3.1.91): AKJ08_RS00625 (WP_050724291.1, 342 aa)
  (1) 5,6-dihydrouridine(20) in tRNA + NADP(+) = uridine(20) in tRNA + NADPH + H(+). (2) 5,6-dihydrouridine(20) in tRNA + NAD(+) = uridine(20) in tRNA + NADH + H(+)
- MiaA, tRNA A37 N6-isopentenylltransferase MiaA (COG0324; EC 2.5.1.75): AKJ08_RS09425 (WP_050725839.1, 306 aa)
  adenosine(37) in tRNA + dimethylallyl diphosphate = N(6)-dimethylallyladenosine(37) in tRNA + diphosphate
- MiaB, tRNA A37 methylthiotransferase MiaB (COG0621; EC 2.8.4.3): AKJ08_RS00050 (WP_050724197.1, 471 aa), AKJ08_RS06010 (WP_050725232.1, 455 aa)
  N(6)-dimethylallyladenosine(37) in tRNA + (sulfur carrier)-SH + AH2 + 2 S-adenosyl-L-methionine = 2-methylsulfanyl-N(6)-dimethylallyladenosine(37) in tRNA + (sulfur carrier)-H + 5'-deoxyadenosine + L-methionine + A + S-adenosyl-L-homocysteine + 2 H(+)
- MiaE, tRNA isopentenyl-2-thiomethyl-A37 hydroxylase MiaE (COG4445): AKJ08_RS15515 (WP_240475367.1, 213 aa)
- TsaB, tRNA A37 threonylcarbamoyladenosine modification protein TsaB (COG1214): AKJ08_RS08560 (WP_050725681.1, 247 aa)
- TsaC, tRNA A37 threonylcarbamoyladenosine synthetase subunit TsaC/SUA5/YrdC (COG0009; EC 2.7.7.87): AKJ08_RS03300 (WP_050724753.1, 333 aa), AKJ08_RS04765 (WP_050725018.1, 205 aa)
  L-threonine + hydrogencarbonate + ATP = L-threonylcarbamoyladenylate + diphosphate + H2O
- TsaD, tRNA A37 threonylcarbamoyltransferase TsaD (COG0533; EC 2.3.1.234): AKJ08_RS10805 (WP_050726076.1, 333 aa)
  L-threonylcarbamoyladenylate + adenosine(37) in tRNA = N(6)-L-threonylcarbamoyladenosine(37) in tRNA + AMP + H(+)
- TsaE, tRNA A37 threonylcarbamoyladenosine biosynthesis protein TsaE (COG0802): AKJ08_RS09840 (WP_240475286.1, 153 aa)
- TrmB, tRNA G46 N7-methylase TrmB (COG0220; EC 2.1.1.33): AKJ08_RS01740 (WP_082342548.1, 223 aa)
  guanosine(46) in tRNA + S-adenosyl-L-methionine = N(7)-methylguanosine(46) in tRNA + S-adenosyl-L-homocysteine
- TrmD, tRNA G37 N-methylase TrmD (COG0336; EC 2.1.1.228): AKJ08_RS08180 (WP_082342922.1, 239 aa)
  guanosine(37) in tRNA + S-adenosyl-L-methionine = N(1)-methylguanosine(37) in tRNA + S-adenosyl-L-homocysteine + H(+)
- MnmA, tRNA U34 2-thiouridine synthase MnmA/TrmU, contains the PP-loop ATPase domain (COG0482; EC 2.8.1.13): AKJ08_RS05915 (WP_050725214.1, 359 aa), AKJ08_RS07165 (WP_050725439.1, 350 aa)
  S-sulfanyl-L-cysteinyl-[protein] + uridine(34) in tRNA + AH2 + ATP = 2-thiouridine(34) in tRNA + L-cysteinyl-[protein] + A + AMP + diphosphate + H(+)
- PcnB, tRNA nucleotidyltransferase/poly(A) polymerase (COG0617; EC 2.7.7.72): AKJ08_RS00750 (WP_050724309.1, 596 aa), AKJ08_RS05910 (WP_050725213.1, 448 aa), AKJ08_RS12710 (WP_169788715.1, 286 aa), AKJ08_RS12715 (WP_050726407.1, 604 aa)
  a tRNA precursor + 2 CTP + ATP = a tRNA with a 3' CCA end + 3 diphosphate
- QueA, S-adenosylmethionine:tRNA-ribosyltransferase-isomerase (queuine synthetase) (COG0809; EC 2.4.99.17): AKJ08_RS05455 (WP_050725132.1, 350 aa)
  7-aminomethyl-7-carbaguanosine(34) in tRNA + S-adenosyl-L-methionine = epoxyqueuosine(34) in tRNA + adenine + L-methionine + 2 H(+)
- QueC, 7-cyano-7-deazaguanine synthase (queuosine biosynthesis) (COG0603; EC 6.3.4.20): AKJ08_RS12515 (WP_050726372.1, 231 aa)
  7-carboxy-7-carbaguanine + NH4(+) + 2 ATP = 7-cyano-7-carbaguanine + 2 AMP + 2 diphosphate + 2 H(+)
- QueD, 6-pyruvoyl-tetrahydropterin synthase (COG0720; EC 4.1.2.50): AKJ08_RS06740 (WP_050725363.1, 122 aa)
  7,8-dihydroneopterin 3'-triphosphate + H2O = 6-carboxy-5,6,7,8-tetrahydropterin + triphosphate + acetaldehyde + 2 H(+)
- QueE, 7-carboxy-7-deazaguanine synthase NrdG/QueE (COG0602; EC:4.3.99.3): AKJ08_RS01575 (WP_050724449.1, 215 aa)
  6-carboxy-5,6,7,8-tetrahydropterin + H(+) = 7-carboxy-7-carbaguanine + NH4(+)
- QueFC, NADPH-dependent 7-cyano-7-deazaguanine reductase QueF, C-terminal domain (COG0780; EC 1.7.1.13): AKJ08_RS15500 (WP_050726898.1, 119 aa)
  7-aminomethyl-7-carbaguanine + 2 NADP(+) = 7-cyano-7-carbaguanine + 2 NADPH + 3 H(+)
- QueG, Epoxyqueuosine reductase QueG (queuosine biosynthesis) (COG1600; EC 1.17.99.6): AKJ08_RS02445 (WP_240475416.1, 370 aa)
  epoxyqueuosine(34) in tRNA + AH2 = queuosine(34) in tRNA + A + H2O
- Gcd14, tRNA A58 N-methylase Trm61 (COG2519; EC 2.1.1.220): AKJ08_RS13655 (WP_169788834.1, 260 aa)
  adenosine(58) in tRNA + S-adenosyl-L-methionine = N(1)-methyladenosine(58) in tRNA + S-adenosyl-L-homocysteine + H(+)
- SpoU, tRNA G18 (ribose-2'-O)-methylase SpoU (COG0566; EC 2.1.1.34): AKJ08_RS10195 (WP_050725969.1, 247 aa), AKJ08_RS10745 (WP_169788805.1, 233 aa)
  guanosine(18) in tRNA + S-adenosyl-L-methionine = 2'-O-methylguanosine(18) in tRNA + S-adenosyl-L-homocysteine + H(+)
- TadA, tRNA(Arg) A34 adenosine deaminase TadA (COG0590; EC 3.5.4.33): AKJ08_RS00340 (WP_050724247.1, 154 aa), AKJ08_RS14615 (WP_050726741.1, 153 aa)
  adenosine(34) in tRNA + H2O + H(+) = inosine(34) in tRNA + NH4(+)
- RluF, tRNA(Tyr)-35 pseudouridylate synthase RluF (COG1187): AKJ08_RS04560 (WP_082342687.1, 441 aa)
- Tgt, Queuine/archaeosine tRNA-ribosyltransferase (COG0343; EC 2.4.2.29): AKJ08_RS05450 (WP_050725131.1, 379 aa)
  7-aminomethyl-7-carbaguanine + guanosine(34) in tRNA = 7-aminomethyl-7-carbaguanosine(34) in tRNA + guanine
- TilS, tRNA(Ile)-lysidine synthase TilS/MesJ or tRNA-C32 2-thiocytidine synthase TtcA (COG0037; EC 6.3.4.19;EC 2.8.1.-): AKJ08_RS09890 (WP_050725920.1, 329 aa)
  cytidine(34) in tRNA(Ile2) + L-lysine + ATP = lysidine(34) in tRNA(Ile2) + AMP + diphosphate + H(+)
- Trm4, tRNA-C34 or C48 C5-methylase Trm4/Trm9 (COG0144; EC:2.1.1.229;EC 2.1.1.-): AKJ08_RS04875 (WP_240475437.1, 437 aa), AKJ08_RS15565 (WP_050726907.1, 444 aa)
  5-(carboxymethyl)uridine(34) in tRNA + S-adenosyl-L-methionine = 5-(2-methoxy-2-oxoethyl)uridine(34) in tRNA + S-adenosyl-L-homocysteine
- Trm7, tRNA-C32/G34 (ribose-2'-O)-methylase Trm7 (COG0293; EC 2.1.1.205): AKJ08_RS04980 (WP_050725051.1, 211 aa)
  cytidine(32)/guanosine(34) in tRNA + 2 S-adenosyl-L-methionine = 2'-O-methylcytidine(32)/2'-O-methylguanosine(34) in tRNA + 2 S-adenosyl-L-homocysteine + 2 H(+)
- TrmA, tRNA/tmRNA/rRNA uracil-C5-methylase, TrmA/RlmC/RlmD family (COG2265; EC 2.1.1.35;EC 2.1.1.189;EC 2.1.1.190): AKJ08_RS19710 (WP_240475487.1, 184 aa)
  uridine(54) in tRNA + S-adenosyl-L-methionine = 5-methyluridine(54) in tRNA + S-adenosyl-L-homocysteine + H(+); uridine(747) in 23S rRNA + S-adenosyl-L-methionine = 5-methyluridine(747) in 23S rRNA + S-adenosyl-L-homocysteine + H(+); uridine(1939) in 23S rRNA + S-adenosyl-L-methionine = 5-methyluridine(1939) in 23S rRNA + S-adenosyl-L-homocysteine + H(+)
- TrmFO, Folate-dependent tRNA-U54 methylase TrmFO/GidA (COG1206; EC 2.1.1.74): AKJ08_RS05545 (WP_050725150.1, 440 aa)
  (1) uridine(54) in tRNA + (6R)-5,10-methylene-5,6,7,8-tetrahydrofolate + NADH + H(+) = 5-methyluridine(54) in tRNA + (6S)-5,6,7,8-tetrahydrofolate + NAD(+). (2) uridine(54) in tRNA + (6R)-5,10-methylene-5,6,7,8-tetrahydrofolate + NADPH + H(+) = 5-methyluridine(54) in tRNA + (6S)-5,6,7,8-tetrahydrofolate + NADP(+)
- TrmJ, tRNA-C32,U32 (ribose-2'-O)-methylase TrmJ or a related methyltransferase (COG0565; EC 2.1.1.200): AKJ08_RS02095 (WP_050724547.1, 241 aa)
  (1) cytidine(32) in tRNA + S-adenosyl-L-methionine = 2'-O-methylcytidine(32) in tRNA + S-adenosyl-L-homocysteine + H(+). (2) uridine(32) in tRNA + S-adenosyl-L-methionine = 2'-O-methyluridine(32) in tRNA + S-adenosyl-L-homocysteine + H(+)
- CmoM, tRNA-U34 5-carboxymethoxyuridine methylase CmoM (COG2227; EC:2.1.1.-): AKJ08_RS01915 (WP_082342557.1, 286 aa), AKJ08_RS03960 (WP_082342668.1, 207 aa), AKJ08_RS05730 (WP_169788755.1, 268 aa), AKJ08_RS11400 (WP_050726178.1, 210 aa), AKJ08_RS12440 (WP_050726359.1, 274 aa), AKJ08_RS13525 (WP_169788831.1, 232 aa), AKJ08_RS14785 (WP_050727607.1, 205 aa)
- TapT, tRNA-U47 aminocarboxypropyltransferase TapT (COG1187; EC:2.5.1.25): AKJ08_RS04560 (WP_082342687.1, 441 aa)
  a uridine in tRNA + S-adenosyl-L-methionine = a 3-[(3S)-3-amino-3-carboxypropyl]uridine in tRNA + S-methyl-5'-thioadenosine + H(+)
- TrmL, tRNA(Leu) C34 or U34 (ribose-2'-O)-methylase TrmL, contains SPOUT domain (COG0219; EC 2.1.1.207): AKJ08_RS10820 (WP_050726079.1, 162 aa)
  (1) cytidine(34) in tRNA + S-adenosyl-L-methionine = 2'-O-methylcytidine(34) in tRNA + S-adenosyl-L-homocysteine + H(+). (2) 5-carboxymethylaminomethyluridine(34) in tRNA(Leu) + S-adenosyl-L-methionine = 5-carboxymethylaminomethyl-2'-O-methyluridine(34) in tRNA(Leu) + S-adenosyl-L-homocysteine + H(+)
- TrmR, tRNA 5-hydroxyU34 O-methylase TrmR/YrrM (COG4122; EC 2.1.1.-): AKJ08_RS08905 (WP_050725741.1, 210 aa)
- Trm14, tRNA-G6 N2-methylase Trm14 (COG0116; EC 2.1.1.256): AKJ08_RS17740 (WP_050727293.1, 361 aa), AKJ08_RS17820 (WP_050727309.1, 379 aa)
  guanosine(6) in tRNA + S-adenosyl-L-methionine = N(2)-methylguanosine(6) in tRNA + S-adenosyl-L-homocysteine + H(+)
- TruA, tRNA-U38,U39,U40 pseudouridine synthase TruA (COG0101; EC 5.4.99.12): AKJ08_RS10445 (WP_050726013.1, 281 aa), AKJ08_RS11430 (WP_050727549.1, 249 aa)
  uridine(38/39/40) in tRNA = pseudouridine(38/39/40) in tRNA
- TruB, tRNA-U55 pseudouridine synthase TruB (COG0130; EC 5.4.99.25): AKJ08_RS02000 (WP_050724528.1, 306 aa)
  uridine(55) in tRNA = pseudouridine(55) in tRNA
- TruD, tRNA(Glu) U13 pseudouridine synthase TruD (COG0585; EC 5.4.99.27): AKJ08_RS01895 (WP_050724508.1, 362 aa), AKJ08_RS03975 (WP_082342669.1, 511 aa)
  uridine(13) in tRNA = pseudouridine(13) in tRNA
Not found in this genome: TcdA (COG1179), Bud32 (COG3642), Pcc1 (COG2892), Trm11 (COG1041), MnmC (COG4121), MnmE (COG0486), MnmG (COG0445), CCA1 (COG1746), Cgi121 (COG1617), Pus10 (COG1258), SEN2 (COG1676), SelU (COG2603), Tan1 (COG1818), Thg1 (COG4021), TiaS (COG1571), TmcA (COG1444), TmcAL (COG1323), Trl1 (COG5324), Trm5 (COG2520), Dcm (COG0270), CmoB (COG0500), TrmK (COG2384), TrmN6 (COG4123), TrmO (COG1720), TrmY (COG1901), Trm1 (COG1867), Trm10 (COG2419), Tyw1 (COG0731), Tyw3 (COG1590),  (COG2117)

Pathway or system: tRNA modification.
